Organism: Fragaria vesca
Source: MapMan bin assignment (PLAZA 5.0)

Kinase (1):
FvH4_2g36460

MapMan bin: Carbohydrate metabolism > nucleotide sugar biosynthesis > UDP-L-arabinose biosynthesis > salvage biosynthesis
Identifier: 3.13.7.2
Parent bin: Carbohydrate metabolism > nucleotide sugar biosynthesis > UDP-L-arabinose biosynthesis
Child terms with annotated genes: Carbohydrate metabolism > nucleotide sugar biosynthesis > UDP-L-arabinose biosynthesis > salvage biosynthesis > L-arabinose kinase (1)
